Entner-Doudoroff pathway in Castellaniella defragrans 65Phen

Genome GCF_000612685.1 (Betaproteobacteria); 1 of 1 orthologous groups present.

- Eda, 2-keto-3-deoxy-6-phosphogluconate aldolase (COG0800; EC 4.1.2.14): BN940_RS04950 (WP_043680786.1, 208 aa)
